D-alanine biosynthesis in Phenylobacterium hankyongense

Class: Amino-acid biosynthesis. Proteins placed by automatic annotation (unreviewed entries).

Sub-pathway: D-alanine from L-alanine
Step 1 of 1: alanine racemase (EC 5.1.1.1). Genes: alr (DJ021_16455, A0A328B1J4)
  L-alanine = D-alanine [RHEA:20249]
